Organism: Thermoanaerobacter uzonensis DSM 18761. Proteins placed by automatic annotation (unreviewed entries).

Member: phosphatidylglycerol--prolipoprotein diacylglyceryl transferase (EC 2.5.1.145). Genes: lgt (SAMN02745195_01228, A0A1M4WNJ5)
  L-cysteinyl-[prolipoprotein] + a 1,2-diacyl-sn-glycero-3-phospho-(1'-sn-glycerol) = an S-1,2-diacyl-sn-glyceryl-L-cysteinyl-[prolipoprotein] + sn-glycerol 1-phosphate + H(+) [RHEA:56712]

Pathway: lipoprotein biosynthesis (diacylglyceryl transfer) (protein modification) in Thermoanaerobacter uzonensis DSM 18761.
